CTP biosynthesis via de novo pathway in Silicimonas algicola

Class: Pyrimidine metabolism. Proteins placed by automatic annotation (unreviewed entries).

Sub-pathway: UDP from UMP (UMPK route)
Step 1 of 1: UMP kinase (EC 2.7.4.22). Genes: pyrH (C8D95_103485, A0A316GB49)
  UMP + ATP = UDP + ADP [RHEA:24400]

Sub-pathway: CTP from UDP
Step 2 of 2: CTP synthase (glutamine hydrolyzing) (EC 6.3.4.2). Genes: pyrG (C8D95_103237, A0A316G7R7)
  UTP + L-glutamine + ATP + H2O = CTP + L-glutamate + ADP + phosphate + 2 H(+) [RHEA:26426]
  UTP + NH4(+) + ATP = CTP + ADP + phosphate + 2 H(+) [RHEA:16597]
  L-glutamine + H2O = L-glutamate + NH4(+) [RHEA:15889]
